A KEGG organism pathway
Organism: Halarcobacter ebronensis (Prokaryotes > Bacteria > Campylobacterota > Halarcobacter)
Derived from the reference map by orthology, which does not show that the pathway is active here.

Reaction sequence 1 (genes listed for only part of it)
Step 1: L-Aspartate => 4-Phospho-L-aspartate. ATP + L-Aspartate <=> ADP + 4-Phospho-L-aspartate (R00480, EC 2.7.2.4). Catalysed by aspartate kinase: lysC (AEBR_1552), AEBR_1829.
Step 2: 4-Phospho-L-aspartate => L-Aspartate 4-semialdehyde. L-Aspartate 4-semialdehyde + Orthophosphate + NADP+ <=> 4-Phospho-L-aspartate + NADPH + H+ (R02291, EC 1.2.1.11). Catalysed by aspartate-semialdehyde dehydrogenase: asd (AEBR_2064).
Step 3: L-Aspartate 4-semialdehyde <=> L-Homoserine. L-Homoserine + NAD+ <=> L-Aspartate 4-semialdehyde + NADH + H+ (R01773, EC 1.1.1.3). Catalysed by homoserine dehydrogenase: hom (AEBR_0196). Alternatively: L-Homoserine + NADP+ <=> L-Aspartate 4-semialdehyde + NADPH + H+ (R01775, EC 1.1.1.3). Catalysed by homoserine dehydrogenase: hom.
Step 4: L-Homoserine <=> O-Succinyl-L-homoserine. Succinyl-CoA + L-Homoserine <=> CoA + O-Succinyl-L-homoserine (R01777, EC 2.3.1.46). Catalysed by homoserine O-acetyltransferase/O-succinyltransferase: metX (AEBR_1249); homoserine O-succinyltransferase/O-acetyltransferase: metA (AEBR_2319).
Step 5: O-Succinyl-L-homoserine => L-Cystathionine. O-Succinyl-L-homoserine + L-Cysteine <=> L-Cystathionine + Succinate (R03260, EC 2.5.1.48). Catalysed by cystathionine gamma-synthase: AEBR_0834.
Step 6: From the product of step 3: L-Homoserine => O-Phospho-L-homoserine. ATP + L-Homoserine <=> ADP + O-Phospho-L-homoserine (R01771, EC 2.7.1.39). Catalysed by homoserine kinase: thrB (AEBR_0427).
Step 7: O-Phospho-L-homoserine => L-Cystathionine. Reaction R13363. No gene is listed for this step.
Step 8: L-Cystathionine => L-Homocysteine. L-Cystathionine + H2O <=> L-Homocysteine + Ammonia + Pyruvate (R01286, EC 4.4.1.13). Catalysed by cysteine-S-conjugate beta-lyase: metC (AEBR_0835); cysteine-S-conjugate beta-lyase: AEBR_2560.
Step 9: L-Homocysteine => L-Methionine. 5-Methyltetrahydrofolate + L-Homocysteine <=> Tetrahydrofolate + L-Methionine (R00946, EC 2.1.1.13). Catalysed by 5-methyltetrahydrofolate--homocysteine methyltransferase: metH (AEBR_0268). Alternatively: 5-Methyltetrahydropteroyltri-L-glutamate + L-Homocysteine <=> Tetrahydropteroyltri-L-glutamate + L-Methionine (R04405, EC 2.1.1.14). Catalysed by 5-methyltetrahydropteroyltriglutamate--homocysteine methyltransferase: metE (AEBR_0463).

Reaction sequence 2
Step 1: L-Serine <=> O-Acetyl-L-serine. L-Serine + Acetyl-CoA <=> O-Acetyl-L-serine + CoA (R00586, EC 2.3.1.30). Catalysed by serine O-acetyltransferase: cysE (AEBR_1816).
Step 2: O-Acetyl-L-serine + Hydrogen sulfide => L-Cysteine. O-Acetyl-L-serine + Hydrogen sulfide <=> L-Cysteine + Acetate (R00897, EC 2.5.1.47). Catalysed by cysteine synthase: cysK (AEBR_3021).

Further reactions
- L-Methionine => S-Adenosyl-L-methionine. Orthophosphate + Diphosphate + S-Adenosyl-L-methionine <=> ATP + L-Methionine + H2O (R00177, EC 2.5.1.6). Catalysed by S-adenosylmethionine synthetase: metK (AEBR_0640).
- S-Adenosylmethioninamine => 5'-Methylthioadenosine. S-Adenosylmethioninamine + Putrescine <=> 5'-Methylthioadenosine + Spermidine (R01920, EC 2.5.1.16). Catalysed by spermidine synthase: speE (AEBR_0229).
- 5'-Methylthioadenosine => 5-Methylthio-D-ribose. 5'-Methylthioadenosine + H2O <=> Adenine + 5-Methylthio-D-ribose (R01401, EC 3.2.2.9). Catalysed by adenosylhomocysteine/aminodeoxyfutalosine nucleosidase: pfs (AEBR_2219).
- 5'-Methylthioadenosine => S-Methyl-5-thio-D-ribose 1-phosphate. 5'-Methylthioadenosine + Orthophosphate <=> Adenine + S-Methyl-5-thio-D-ribose 1-phosphate (R01402, EC 2.4.2.28). Catalysed by purine-nucleoside/S-methyl-5'-thioadenosine phosphorylase / adenosine deaminase: AEBR_1700.
- S-Adenosyl-L-homocysteine => S-Ribosyl-L-homocysteine. S-Adenosyl-L-homocysteine + H2O <=> S-Ribosyl-L-homocysteine + Adenine (R00194, EC 3.2.2.9). Catalysed by adenosylhomocysteine/aminodeoxyfutalosine nucleosidase: pfs.
- S-Ribosyl-L-homocysteine => L-Homocysteine. S-Ribosyl-L-homocysteine <=> (S)-4,5-Dihydroxypentane-2,3-dione + L-Homocysteine (R01291, EC 4.4.1.21). Catalysed by S-ribosylhomocysteine lyase: luxS (AEBR_0272).
- Methanethiol => L-Methionine. O-Acetyl-L-homoserine + Methanethiol <=> L-Methionine + Acetate (R00651, EC 2.5.1.49). Catalysed by O-acetylhomoserine (thiol)-lyase: metY1 (AEBR_1248), metY2 (AEBR_3019).
- L-Homocysteine => L-Methionine. S-Methyl-L-methionine + L-Homocysteine <=> 2 L-Methionine (R11063, EC 2.1.1.10). Catalysed by homocysteine S-methyltransferase: mmuM (AEBR_2926).
- L-Homoserine => O-Acetyl-L-homoserine. Acetyl-CoA + L-Homoserine <=> CoA + O-Acetyl-L-homoserine (R01776, EC 2.3.1.31). Catalysed by homoserine O-acetyltransferase/O-succinyltransferase: metX; homoserine O-succinyltransferase/O-acetyltransferase: metA.
- O-Acetyl-L-homoserine => L-Homocysteine. O-Acetyl-L-homoserine + Hydrogen sulfide <=> L-Homocysteine + Acetate (R01287, EC 2.5.1.49). Catalysed by O-acetylhomoserine (thiol)-lyase: metY1, metY2.
- O-Acetyl-L-homoserine => L-Homocysteine. O-Acetyl-L-homoserine + Thiosulfate + Thioredoxin + H+ <=> L-Homocysteine + Sulfite + Thioredoxin disulfide + Acetate (R02026). Catalysed by cystathionine gamma-synthase: AEBR_0834; O-acetylhomoserine (thiol)-lyase: metY1, metY2.
- O-Acetyl-L-homoserine => L-Cystathionine. O-Acetyl-L-homoserine + L-Cysteine <=> L-Cystathionine + Acetate (R03217, EC 2.5.1.48). Catalysed by cystathionine gamma-synthase: AEBR_0834.
- O-Succinyl-L-homoserine => 2-Oxobutanoate. O-Succinyl-L-homoserine + H2O <=> 2-Oxobutanoate + Succinate + Ammonia (R00999, EC 2.5.1.48). Catalysed by cystathionine gamma-synthase: AEBR_0834.
- 2-Oxobutanoate <=> (S)-2-Aminobutanoate. (S)-2-Aminobutanoate + 2-Oxoglutarate <=> 2-Oxobutanoate + L-Glutamate (R10991, EC 2.6.1.42). Catalysed by branched-chain amino acid aminotransferase: ilvE (AEBR_0263).
- O-Succinyl-L-homoserine => L-Homocysteine. O-Succinyl-L-homoserine + Hydrogen sulfide <=> L-Homocysteine + Succinate (R01288, EC 2.5.1.48). Catalysed by cystathionine gamma-synthase: AEBR_0834.
- L-Cysteine <=> Pyruvate. L-Cysteine + H2O <=> Hydrogen sulfide + Pyruvate + Ammonia (R00782, EC 4.4.1.13). Catalysed by cysteine-S-conjugate beta-lyase: metC; cysteine-S-conjugate beta-lyase: AEBR_2560.
- 3-Sulfino-L-alanine => 3-Sulfinylpyruvate. 3-Sulfino-L-alanine + 2-Oxoglutarate <=> 3-Sulfinylpyruvate + L-Glutamate (R02619, EC 2.6.1.1). Catalysed by aspartate aminotransferase: aspB (AEBR_1895).
- Mercaptopyruvate => 3-Mercaptolactate. 3-Mercaptolactate + NAD+ <=> Mercaptopyruvate + NADH + H+ (R03104, EC 1.1.1.27). Catalysed by L-lactate dehydrogenase: AEBR_1354.
- Mercaptopyruvate => Pyruvate. Mercaptopyruvate + Thioredoxin <=> Hydrogen sulfide + Pyruvate + Thioredoxin disulfide (R03105, EC 2.8.1.2). Catalysed by thiosulfate/3-mercaptopyruvate sulfurtransferase: AEBR_0005.
- L-Cysteine <=> Mercaptopyruvate. L-Cysteine + 2-Oxoglutarate <=> Mercaptopyruvate + Glutamate (R00896, EC 2.6.1.1). Catalysed by aspartate aminotransferase: aspB.
- L-Cysteate <=> 3-Sulfopyruvate. L-Cysteate + 2-Oxoglutarate <=> 3-Sulfopyruvate + L-Glutamate (R02433, EC 2.6.1.1). Catalysed by aspartate aminotransferase: aspB.
- L-Cystine => Thiocysteine. L-Cystine + H2O <=> Pyruvate + Ammonia + Thiocysteine (R02408, EC 4.4.1.13). Catalysed by cysteine-S-conjugate beta-lyase: metC; cysteine-S-conjugate beta-lyase: AEBR_2560.
- 3-Phosphonooxypyruvate <=> 3-Phospho-D-glycerate. 3-Phospho-D-glycerate + NAD+ <=> 3-Phosphonooxypyruvate + NADH + H+ (R01513, EC 1.1.1.95). Catalysed by D-3-phosphoglycerate dehydrogenase / 2-oxoglutarate reductase: serA (AEBR_0435), AEBR_1228.
- O-Phospho-L-serine => L-Cysteine. O-Phospho-L-serine + Hydrogen sulfide <=> L-Cysteine + Orthophosphate (R07274, EC 2.5.1.47). Catalysed by cysteine synthase: cysK.
- (2R)-3-Sulfolactate <=> 3-Sulfopyruvate. (2R)-3-Sulfolactate + NAD+ <=> 3-Sulfopyruvate + NADH + H+ (R07136, EC 1.1.1.37). Catalysed by malate dehydrogenase: mdh (AEBR_1767).

This pathway is Cysteine and methionine metabolism - Halarcobacter ebronensis.
KEGG pathway hebr00270
Class: Metabolism > Amino acid metabolism

Modules complete in this genome
- Cysteine biosynthesis, serine => cysteine (M00021)
- Methionine biosynthesis, aspartate => homoserine => methionine (M00017)
